Vitamin B12 metabolism in Bacteroides xylanisolvens ERR2221366
Subsystem of AGORA2 Bacteroides xylanisolvens ERR2221366, a genome-scale metabolic model of Bacteroides xylanisolvens ERR2221366, version 2.01. It holds 11 reactions and 1 gene.

1. Cobinamide adenyltransferase (CBIAT), EC 2.5.1.17
   ATP + Cobinamide + proton <-> Adenosyl cobinamide + triphosphate(5-)  (cytosol)
   Genes: ERR2221366.contigs.RAST.CDS.3290

2. Adenosyl cobinamide kinase (ADOCBIK), EC 2.7.1.156
   Adenosyl cobinamide + ATP -> Adenosyl cobinamide phosphate + ADP + proton  (cytosol)

3. Adenosyl cobinamide phosphate guanyltransferase (ACBIPGT), EC 2.7.1.156
   Adenosyl cobinamide phosphate + GTP + proton -> Adenosine-GDP-cobinamide + Diphosphate  (cytosol)

4. Adenosylcobalamin 5-phosphate synthase (ADOCBLS), EC 3.1.3.73
   Adenosine-GDP-cobinamide + N1-(alpha-D-ribosyl)-5,6-dimethylbenzimidazole -> Adenosylcobalamin + GMP + proton  (cytosol)

5. Oxygen Independent coproporphyrinogen-III oxidase (CPPPGO2), EC 1.3.99.22
   2 S-Adenosyl-L-methionine + Coproporphyrinogen III -> 2 Carbon dioxide + 2 5-Deoxyadenosine + 2 L-methionine + Protoporphyrinogen IX  (cytosol)

6. protoporphyrinogen oxidase (anaerobic) (PPPGO3), EC 1.3.3.4
   3 Fumarate + Protoporphyrinogen IX -> Protoporphyrin + 3 Succinate  (cytosol)

7. cob(I)yrinic acid a,c-diamide adenosyltransferase (CYRDAAT), EC 2.5.1.17
   ATP + Cob(I)yrinate a,c diamide + proton -> Adenosyl cobyrinate diamide + triphosphate(5-)  (cytosol)
   Genes: ERR2221366.contigs.RAST.CDS.3290

8. alpha-ribazole 5-phosphate phosphatase (RZ5PP), EC 3.1.3.-
   N1-(5-Phospho-alpha-D-ribosyl)-5,6-dimethylbenzimidazole + Water -> hydrogenphosphate + N1-(alpha-D-ribosyl)-5,6-dimethylbenzimidazole  (cytosol)

9. uroporphyrinogen methyltransferase (UPP3MT), EC 2.1.1.107
   2 S-Adenosyl-L-methionine + Uroporphyrinogen III -> 2 S-Adenosyl-L-homocysteine + dihydrosirohydrochlorin + proton  (cytosol)

10. sirohydrochlorin dehydrogenase (NAD) (SHCHD2), EC 1.3.1.76, 2.1.1.107
   dihydrosirohydrochlorin + Nicotinamide adenine dinucleotide -> proton + Nicotinamide adenine dinucleotide - reduced + sirohydrochlorin  (cytosol)

11. sirohydrochlorin ferrochelatase (SHCHF), EC 2.1.1.107, 1.3.1.76, 4.99.1.4
   Fe2+ + sirohydrochlorin -> 3 proton + Siroheme  (cytosol)